Malonyl-CoA biosynthesis in Thalassotalea mangrovi

Class: Lipid metabolism. Proteins placed by automatic annotation (unreviewed entries).

Sub-pathway: malonyl-CoA from acetyl-CoA
Step 1 of 1: biotin carboxylase (EC 6.3.4.14). Genes: accC (E8M12_13410, A0A4U1B2N6)
  N(6)-biotinyl-L-lysyl-[protein] + hydrogencarbonate + ATP = N(6)-carboxybiotinyl-L-lysyl-[protein] + ADP + phosphate + H(+) [RHEA:13501]
Step 1 of 1: acetyl-CoA carboxytransferase (EC 2.1.3.15). Genes: accD (E8M12_09660, A0A4U1B5Q5), accA (E8M12_13115, A0A4V5NU15)
  N(6)-carboxybiotinyl-L-lysyl-[protein] + acetyl-CoA = N(6)-biotinyl-L-lysyl-[protein] + malonyl-CoA [RHEA:54728]
